One subsystem of EMBL GEMs Lampropedia hyalina DSM 16112, a genome-scale metabolic model of Lampropedia hyalina DSM 16112: 20 reactions and 5 genes.
The model file names no subsystems; reactions are grouped by the subsystem or pathway that their identifiers have in BiGG, VMH, KEGG or MetaCyc, so a group may be only a fragment of its pathway.

reaction | equation | compartment | EC | gene rule | PMID
3,4DHBZt2 | 3,4-Dihydroxybenzoate [extracellular space] ⇌ 3,4-Dihydroxybenzoate [periplasm] | several | - | - | -
DHCINM transport via diffusion  extracellular to periplasm | 3,4-Dihydroxy-trans-cinnamate [extracellular space] ⇌ 3,4-Dihydroxy-trans-cinnamate [periplasm] | several | - | - | -
3-methylbutanoic acid transport via diffusion (extracellular to periplasm) | 3-Methylbutanoic acid [extracellular space] ⇌ 3-Methylbutanoic acid [periplasm] | several | - | WP_073357154.1 | -
4-Hydroxybenzoate transport (extracellular) | 4-Hydroxybenzoate [extracellular space] ⇌ 4-Hydroxybenzoate [periplasm] | several | - | WP_073357154.1 | -
Benzoate transport via diffusion (extracellular to periplasm) | Benzoate [extracellular space] ⇌ Benzoate [periplasm] | several | - | WP_073357154.1 | -
Catechol transport via diffusion  extracellular to periplasm | Catechol [extracellular space] ⇌ Catechol [periplasm] | several | - | - | -
CHOLS LPAREN ex RPAREN | Choline sulfate [extracellular space] ⇌ Choline sulfate [periplasm] | several | - | WP_073356292.1 | -
Conyferyl alcohol transport via diffusion  extracellular to periplasm | Coniferol [extracellular space] ⇌ Coniferol [periplasm] | several | - | - | -
Cromate transport via diffusion (extracellular to periplasm) | Chromate [extracellular space] ⇌ Chromate [periplasm] | several | - | WP_073357154.1 | -
Guanine transport via diffusion (extracellular to periplasm) | Guanine [extracellular space] ⇌ Guanine [periplasm] | several | - | WP_073357154.1 | -
4-hydroxyphenylacetate transport via diffusion (extracellular to periplasm) | 4-Hydroxyphenylacetate [extracellular space] ⇌ 4-Hydroxyphenylacetate [periplasm] | several | - | - | -
KDO(2)-lipid IV A transport via vector (periplasm to extracellular) | KDO(2)-lipid IV(A) [periplasm] → KDO(2)-lipid IV(A) [extracellular space] | several | - | - | -
Nitrogen exchange, diffusion (extra-organism to periplasm) | Nitrogen [extracellular space] ⇌ Nitrogen [periplasm] | several | - | WP_073357154.1 | -
Oxalate:Formate antiporter (extracellular to periplasm) | Oxalate [extracellular space] ⇌ Oxalate [periplasm] | several | - | WP_073357154.1 | -
T4HCINNM transport via diffusion  extracellular to periplasm | Trans 4 Hydroxycinnamate [extracellular space] ⇌ Trans 4 Hydroxycinnamate [periplasm] | several | - | - | -
Toluene  outer membrane porin transport | Toluene [extracellular space] ⇌ Toluene [periplasm] | several | - | WP_073357154.1 | -
Novobiocin transport via diffusion (extracellular to periplasm) | Novobiocin [extracellular space] ⇌ Novobiocin [periplasm] | several | - | none (spontaneous) | -
Novobiocin transport via TolC system | H+ [periplasm] + Novobiocin [periplasm] → H+ [cytosol] + Novobiocin [extracellular space] | several | - | WP_073356180.1 and WP_073356991.1 and WP_073357012.1 | -
Rifampin transport via diffusion (extracellular to periplasm) | Rifampin [extracellular space] ⇌ Rifampin [periplasm] | several | - | none (spontaneous) | -
Rifampin transport via TolC system | H+ [periplasm] + Rifampin [periplasm] → H+ [cytosol] + Rifampin [extracellular space] | several | - | WP_073356180.1 and WP_073356991.1 and WP_073357012.1 | -

Genes: WP_073357154.1, WP_073356292.1, WP_073356180.1, WP_073356991.1, WP_073357012.1

Subsystem: Transport, Outer Membrane